Pathway: Terpenoid backbone biosynthesis - Flammeovirga yaeyamensis
KEGG pathway fya00900
Organism: Flammeovirga yaeyamensis (Prokaryotes > Bacteria > Bacteroidota > Flammeovirga)
Derived from the reference map by orthology, which does not show that the pathway is active here.
Class: Metabolism > Metabolism of terpenoids and polyketides

Terpenoids, also known as isoprenoids, are a large class of natural products consisting of isoprene (C5) units. There are two biosynthetic pathways, the mevalonate pathway and the non-mevalonate pathway or the MEP/DOXP pathway, for the terpenoid building blocks: isopentenyl diphosphate (IPP) and dimethylallyl diphosphate (DMAPP). The action of prenyltransferases then generates higher-order building blocks: geranyl diphosphate (GPP), farsenyl diphosphate (FPP), and geranylgeranyl diphosphate (GGPP), which are the precursors of monoterpenoids (C10), sesquiterpenoids (C15), and diterpenoids (C20), respectively. Condensation of these building blocks gives rise to the precursors of sterols (C30) and carotenoids (C40). The MEP/DOXP pathway is absent in higher animals and fungi, but in green plants the MEP/DOXP and mevalonate pathways co-exist in separate cellular compartments. The MEP/DOXP pathway, operating in the plastids, is responsible for the formation of essential oil monoterpenes and linalyl acetate, some sesquiterpenes, diterpenes, and carotenoids and phytol. The mevalonate pathway, operating in the cytosol, gives rise to triterpenes, sterols, and most sesquiterpenes.

C5 isoprenoid biosynthesis, non-mevalonate pathway (module M00096, complete in this genome):
(1) D-Glyceraldehyde 3-phosphate + Pyruvate <=> 1-Deoxy-D-xylulose 5-phosphate. Pyruvate + D-Glyceraldehyde 3-phosphate <=> 1-Deoxy-D-xylulose 5-phosphate + CO2 (R05636, EC 2.2.1.7). Catalysed by 1-deoxy-D-xylulose-5-phosphate synthase: dxs (KMW28_00940).
(2) 1-Deoxy-D-xylulose 5-phosphate => 2-C-Methyl-D-erythritol 4-phosphate. 2-C-Methyl-D-erythritol 4-phosphate + NADP+ <=> 1-Deoxy-D-xylulose 5-phosphate + NADPH + H+ (R05688, EC 1.1.1.267). Catalysed by 1-deoxy-D-xylulose-5-phosphate reductoisomerase: dxr (KMW28_19755).
(3) 2-C-Methyl-D-erythritol 4-phosphate => 4-(Cytidine 5'-diphospho)-2-C-methyl-D-erythritol. 2-C-Methyl-D-erythritol 4-phosphate + CTP <=> 4-(Cytidine 5'-diphospho)-2-C-methyl-D-erythritol + Diphosphate (R05633, EC 2.7.7.60). Catalysed by 2-C-methyl-D-erythritol 4-phosphate cytidylyltransferase: KMW28_00755.
(4) 4-(Cytidine 5'-diphospho)-2-C-methyl-D-erythritol => 2-Phospho-4-(cytidine 5'-diphospho)-2-C-methyl-D-erythritol. 4-(Cytidine 5'-diphospho)-2-C-methyl-D-erythritol + ATP <=> 2-Phospho-4-(cytidine 5'-diphospho)-2-C-methyl-D-erythritol + ADP (R05634, EC 2.7.1.148). Catalysed by 4-diphosphocytidyl-2-C-methyl-D-erythritol kinase: KMW28_14975.
(5) 2-Phospho-4-(cytidine 5'-diphospho)-2-C-methyl-D-erythritol => 2-C-Methyl-D-erythritol 2,4-cyclodiphosphate. 2-Phospho-4-(cytidine 5'-diphospho)-2-C-methyl-D-erythritol <=> 2-C-Methyl-D-erythritol 2,4-cyclodiphosphate + CMP (R05637, EC 4.6.1.12). Catalysed by 2-C-methyl-D-erythritol 2,4-cyclodiphosphate synthase: ispF (KMW28_13520).
(6) 2-C-Methyl-D-erythritol 2,4-cyclodiphosphate => 1-Hydroxy-2-methyl-2-butenyl 4-diphosphate. 2-C-Methyl-D-erythritol 2,4-cyclodiphosphate + 2 Reduced ferredoxin <=> 1-Hydroxy-2-methyl-2-butenyl 4-diphosphate + H2O + 2 Oxidized ferredoxin (R08689, EC 1.17.7.1). Catalysed by (E)-4-hydroxy-3-methylbut-2-enyl-diphosphate synthase: ispG (KMW28_11440). Alternatively: 1-Hydroxy-2-methyl-2-butenyl 4-diphosphate + H2O + Oxidized flavodoxin <=> 2-C-Methyl-D-erythritol 2,4-cyclodiphosphate + Reduced flavodoxin (R10859, EC 1.17.7.3). Catalysed by (E)-4-hydroxy-3-methylbut-2-enyl-diphosphate synthase: ispG.
(7) 1-Hydroxy-2-methyl-2-butenyl 4-diphosphate => Isopentenyl diphosphate. 1-Hydroxy-2-methyl-2-butenyl 4-diphosphate + 2 Reduced ferredoxin + 2 H+ <=> Isopentenyl diphosphate + 2 Oxidized ferredoxin + H2O (R05884, EC 1.17.7.4). Catalysed by 4-hydroxy-3-methylbut-2-en-1-yl diphosphate reductase: KMW28_13470.
(8) Isopentenyl diphosphate <=> Dimethylallyl diphosphate (R01123, EC 5.3.3.2). Catalysed by isopentenyl-diphosphate Delta-isomerase: idi (KMW28_08630).

C10-C20 isoprenoid biosynthesis, bacteria (module M00364, complete in this genome):
(1) Dimethylallyl diphosphate + Isopentenyl diphosphate => Geranyl diphosphate. Dimethylallyl diphosphate + Isopentenyl diphosphate <=> Diphosphate + Geranyl diphosphate (R01658, EC 2.5.1.1). Catalysed by geranylgeranyl diphosphate synthase, type II: KMW28_16910.
(2) Geranyl diphosphate + Isopentenyl diphosphate => trans,trans-Farnesyl diphosphate. Geranyl diphosphate + Isopentenyl diphosphate <=> Diphosphate + trans,trans-Farnesyl diphosphate (R02003, EC 2.5.1.10). Catalysed by geranylgeranyl diphosphate synthase, type II: KMW28_16910.
(3) trans,trans-Farnesyl diphosphate + Isopentenyl diphosphate => Geranylgeranyl diphosphate. trans,trans-Farnesyl diphosphate + Isopentenyl diphosphate <=> Diphosphate + Geranylgeranyl diphosphate (R02061, EC 2.5.1.29). Catalysed by geranylgeranyl diphosphate synthase, type II: KMW28_16910.

Further reactions:
Acetyl-CoA <=> Acetoacetyl-CoA. 2 Acetyl-CoA <=> CoA + Acetoacetyl-CoA (R00238, EC 2.3.1.9). Catalysed by acetyl-CoA C-acetyltransferase: KMW28_08375.
(S)-3-Hydroxy-3-methylglutaryl-CoA => (R)-Mevalonate. (R)-Mevalonate + CoA + 2 NADP+ <=> (S)-3-Hydroxy-3-methylglutaryl-CoA + 2 NADPH + 2 H+ (R02082, EC 1.1.1.34). Catalysed by hydroxymethylglutaryl-CoA reductase (NADPH): KMW28_07730.
1-Hydroxy-2-methyl-2-butenyl 4-diphosphate => Dimethylallyl diphosphate. Dimethylallyl diphosphate + 2 Oxidized ferredoxin + H2O <=> 1-Hydroxy-2-methyl-2-butenyl 4-diphosphate + 2 Reduced ferredoxin + 2 H+ (R08210, EC 1.17.7.4). Catalysed by 4-hydroxy-3-methylbut-2-en-1-yl diphosphate reductase: KMW28_13470.
trans,trans-Farnesyl diphosphate => di-trans,poly-cis-Undecaprenyl diphosphate. trans,trans-Farnesyl diphosphate + 8 Isopentenyl diphosphate <=> di-trans,poly-cis-Undecaprenyl diphosphate + 8 Diphosphate (R06447, EC 2.5.1.31). Catalysed by undecaprenyl diphosphate synthase: KMW28_08665.
trans,trans-Farnesyl diphosphate => all-trans-Octaprenyl diphosphate. trans,trans-Farnesyl diphosphate + 5 Isopentenyl diphosphate <=> all-trans-Octaprenyl diphosphate + 5 Diphosphate (R09248, EC 2.5.1.90). Catalysed by octaprenyl-diphosphate synthase: KMW28_13285.
S-Farnesyl protein => Protein C-terminal S-farnesyl-L-cysteine. S-Farnesyl protein + H2O <=> Protein C-terminal S-farnesyl-L-cysteine + Peptide (R09845, EC 3.4.24.84). Catalysed by STE24 endopeptidase: KMW28_07450.

Modules complete in this genome:
C10-C20 isoprenoid biosynthesis, bacteria (M00364)
C5 isoprenoid biosynthesis, non-mevalonate pathway (M00096)
